Carbohydrate-active enzymes of one genome, by CAZy family (locus or protein name [GenBank protein]).
Glycoside Hydrolases (GH) in 10 proteins; GlycosylTransferases (GT) in 15 proteins; Carbohydrate-Binding Modules (CBM) in 2 proteins

GH1
  LDL34_01535 [ASW63256.1]
  LDL34_08670 (LacG) [ASW64415.1]
GH2
  LDL34_05880 [ASW63965.1]
GH3
  LDL34_08120 [ASW64331.1]
GH13
  LDL34_00975 [ASW63155.1]
GH25
  LDL34_00145 [ASW63015.1]
GH31+CBM32
  LDL34_01030 [ASW63166.1]
GH32
  LDL34_08785 [ASW64430.1]
GH73
  LDL34_01260 [ASW63208.1]
  LDL34_02330 [ASW63391.1]
GT2
  LDL34_06080 [ASW63993.1]
  LDL34_09660 [ASW64546.1]
  LDL34_09640 [ASW64544.1]
  LDL34_09665 [ASW64547.1]
GT4
  LDL34_09685 [ASW64551.1]
  LDL34_09100 [ASW64477.1]
  LDL34_02285 [ASW63385.1]
GT8
  LDL34_08515 [ASW64385.1]
  LDL34_11105 [ASW64763.1]
GT26
  LDL34_02280 [ASW63384.1]
GT28
  LDL34_03800 (MurG) [ASW63644.1]
GT51
  LDL34_05205 [ASW63858.1]
GT111
  LDL34_09670 [ASW64548.1]
GT119
  LDL34_03920 [ASW63666.1]
  LDL34_03675 [ASW63619.1]
CBM50
  LDL34_04320 [ASW63733.1]

Name of this entry: Lactobacillus delbrueckii subsp. lactis KCTC 3034.